A KEGG organism pathway
Organism: Massilia oculi (Prokaryotes > Bacteria > Betaproteobacteria > Massilia)
Projected from a reference pathway through KEGG orthologs, so not all of it need apply to this organism.

Genes:
* DIR46_16990: RNA pyrophosphohydrolase [K08311; EC 3.6.1.-]
* DIR46_19100: ribonuclease E/G [K08300; EC 3.1.26.12]
* DIR46_20065: phosphopyruvate hydratase [K01689; EC 4.2.1.11]
* pnp (DIR46_21380): polyribonucleotide nucleotidyltransferase [K00962; EC 2.7.7.8]
* DIR46_04545: RNA helicase [K11927; EC 5.6.2.7]
* DIR46_17705: DEAD/DEAH box helicase [K11927; EC 5.6.2.7]
* DIR46_02910: DEAD/DEAH box helicase [K11927; EC 5.6.2.7]
* DIR46_18425: ATP-dependent RNA helicase [K05592; EC 5.6.2.7]
* recQ (DIR46_15850): DNA helicase RecQ [K03654; EC 5.6.2.4]
* DIR46_20330: recombinase RecQ [K03654; EC 5.6.2.4]
* DIR46_16430: transcription termination factor Rho [K03628]
* DIR46_15950: molecular chaperone DnaK [K04043]
* groL (DIR46_18500): chaperonin GroEL [K04077; EC 5.6.1.7]
* DIR46_20985: RNA chaperone Hfq [K03666]
* ppk1 (DIR46_24530): polyphosphate kinase 1 [K00937; EC 2.7.4.1]
* ppk2 (DIR46_24820): polyphosphate kinase 2 [K22468; EC 2.7.4.34]
* DIR46_16040: polynucleotide adenylyltransferase PcnB [K00970; EC 2.7.7.19]

Name of this pathway: RNA degradation - Massilia oculi
KEGG pathway mtim03018
Class: Genetic Information Processing > Folding, sorting and degradation

The correct processing, quality control and turnover of cellular RNA molecules are critical to many aspects in the expression of genetic information. In eukaryotes, two major pathways of mRNA decay exist and both pathways are initiated by poly(A) shortening of the mRNA. In the 5' to 3' pathway, this is followed by decapping which then permits the 5' to 3' exonucleolytic degradation of transcripts. In the 3' to 5' pathway, the exosome, a large multisubunit complex, plays a key role. The exosome exists in archaeal cells, too. In bacteria, endoribonuclease E, a key enzyme involved in RNA decay and processing, organizes a protein complex called degradosome. RNase E or R interacts with the phosphate-dependent exoribonuclease polynucleotide phosphorylase, DEAD-box helicases, and additional factors in the RNA-degrading complex.
